# ErbB signaling pathway - Mirounga leonina (Southern elephant seal)
KEGG pathway mlx04012
Organism: Mirounga leonina (Southern elephant seal) (Eukaryotes > Animals > Mammals > Carnivora)
The steps and any description are KEGG's general ones. This genome's genes are matched to them by orthology.
Class: Environmental Information Processing > Signal transduction

[Interactions and regulation (reference wiring, genes placed by orthology)]
Key: -> activation, -| inhibition, => induced expression, =| repressed expression, --- binding, -+- dissociation, ..> indirect effect, -/- lost interaction, ... state change.
EGF -> EGFR
EGFR -> PLCG1/PLCG2; STAT5B/118024912 [STAT5A]; CRKL/CRK; SHC1 group (SHC1, SHC2, SHC3, SHC4) (phosphorylation)
EGFR -> SRC; GRB2
PLCG1/PLCG2 is linked to CAMK2G group (CAMK2G, CAMK2B, CAMK2D, 118006598 [CAMK2], 118006728 [CAMK2]) via D-myo-Inositol 1,4,5-trisphosphate
PLCG1/PLCG2 is linked to PRKCA/PRKCB/PRKCG via Diacylglycerol
SRC -> PTK2 (phosphorylation)
CRKL/CRK -> ABL1/ABL2
SHC1 group -> GRB2
GRB2 -> SOS2/SOS1
SOS2/SOS1 -> HRAS/KRAS/NRAS
HRAS/KRAS/NRAS -> BRAF/RAF1/ARAF
BRAF/RAF1/ARAF -> MAP2K1/MAP2K2 (phosphorylation)
MAP2K1/MAP2K2 -> MAPK3/MAPK1 (phosphorylation)
MAPK3/MAPK1 -> MYC; ELK1 (phosphorylation)
GRB2 -> GAB1
GAB1 -> PIK3CB group (PIK3CB, PIK3CA, PIK3CD, PIK3R2, PIK3R1, PIK3R3)
PIK3CB group is linked to AKT1/AKT3/AKT2 via Phosphatidylinositol-3,4,5-trisphosphate
AKT1/AKT3/AKT2 -> MTOR (phosphorylation)
AKT1/AKT3/AKT2 -| BAD; GSK3B; CDKN1B; CDKN1A (phosphorylation)
MTOR -> RPS6KB2/RPS6KB1 (phosphorylation)
MTOR -| EIF4EBP1 (phosphorylation)
EGFR -> PLCG1/PLCG2; CBL/CBLB; STAT5B/118024912 [STAT5A]; CRKL/CRK (phosphorylation)
EGFR -> SRC; GRB2
EGFR ..> NCK1/NCK2/118006155 [NCK1]
NCK1/NCK2/118006155 [NCK1] -> PAK1 group (PAK1, PAK2, PAK3, PAK4, PAK5, PAK6)
PAK1 group ..> MAP2K4/MAP2K7
MAP2K4/MAP2K7 -> MAPK8/MAPK9/118010368 [JNK] (phosphorylation)
MAPK8/MAPK9/118010368 [JNK] -> JUN; ELK1 (phosphorylation)
TGFA -> EGFR
AREG -> EGFR
BTC -> EGFR; ERBB4
ERBB4 -> SHC1 group (phosphorylation)
ERBB4 -> GRB2; PIK3CB group
ERBB4 -> STAT5B/118024912 [STAT5A] (phosphorylation)
HBEGF -> EGFR; ERBB4
EREG -> EGFR; ERBB4
ERBB2 -> SHC1 group (phosphorylation)
ERBB2 -> GRB2
NRG1 -> ERBB3; ERBB4
ERBB3 -> PIK3CB group
NRG2 -> ERBB3; ERBB4
the complex of ERBB3 + ERBB2 -> SHC1 group (phosphorylation)
the complex of ERBB3 + ERBB2 -> GRB2
NRG3 -> ERBB4
NRG4 -> ERBB4
the complex of ERBB4 + ERBB2 -> SHC1 group (phosphorylation)
the complex of ERBB4 + ERBB2 -> GRB2; PIK3CB group

[Genes]
PIK3CB (118004424): phosphatidylinositol 4,5-bisphosphate 3-kinase catalytic subunit beta isoform [K00922; EC 2.7.1.153]
PIK3CA (118006556): phosphatidylinositol 4,5-bisphosphate 3-kinase catalytic subunit alpha isoform [K00922; EC 2.7.1.153]
PIK3CD (118020028): phosphatidylinositol 4,5-bisphosphate 3-kinase catalytic subunit delta isoform isoform X1 [K00922; EC 2.7.1.153]
PLCG1 (118011488): 1-phosphatidylinositol 4,5-bisphosphate phosphodiesterase gamma-1 isoform X1 [K01116; EC 3.1.4.11]
BAD (118016000): bcl2-associated agonist of cell death [K02158]
PIK3R2 (118006042): phosphatidylinositol 3-kinase regulatory subunit beta [K02649]
PIK3R1 (118016863): phosphatidylinositol 3-kinase regulatory subunit alpha isoform X1 [K02649]
PIK3R3 (118019468): phosphatidylinositol 3-kinase regulatory subunit gamma [K02649]
PRKCA (118024347): protein kinase C alpha type isoform X1 [K02677; EC 2.7.11.13]
HRAS (118016228): GTPase HRas isoform X1 [K02833]
GSK3B (118007057): glycogen synthase kinase-3 beta isoform X1 [K03083; EC 2.7.11.26]
SOS2 (118002069): son of sevenless homolog 2 isoform X1 [K03099]
SOS1 (118007794): son of sevenless homolog 1 [K03099]
EGF (118027092): pro-epidermal growth factor isoform X1 [K04357]
EGFR (118024535): epidermal growth factor receptor [K04361; EC 2.7.10.1]
GRB2 (118024273): growth factor receptor-bound protein 2 [K04364]
BRAF (118021159): serine/threonine-protein kinase B-raf isoform X1 [K04365; EC 2.7.11.1]
RAF1 (118005431): RAF proto-oncogene serine/threonine-protein kinase isoform X1 [K04366; EC 2.7.11.1]
MAP2K1 (118003336): dual specificity mitogen-activated protein kinase kinase 1 isoform X1 [K04368; EC 2.7.12.2]
MAP2K2 (118004882): dual specificity mitogen-activated protein kinase kinase 2 [K04369; EC 2.7.12.2]
MAPK3 (117999637): mitogen-activated protein kinase 3 isoform X1 [K04371; EC 2.7.11.24]
MAPK1 (117999826): mitogen-activated protein kinase 1 isoform X1 [K04371; EC 2.7.11.24]
ELK1 (118009849): ETS domain-containing protein Elk-1 isoform X1 [K04375]
MYC (118015212): myc proto-oncogene protein [K04377]
PAK1 (118004217): serine/threonine-protein kinase PAK 1 [K04409; EC 2.7.11.1]
PAK2 (118006973): serine/threonine-protein kinase PAK 2 [K04410; EC 2.7.11.1]
MAP2K4 (118000083): dual specificity mitogen-activated protein kinase kinase 4 isoform X1 [K04430; EC 2.7.12.2]
MAP2K7 (118005180): dual specificity mitogen-activated protein kinase kinase 7 isoform X1 [K04431; EC 2.7.12.2]
CRKL (117999812): crk-like protein [K04438]
CRK (118025226): adapter molecule crk isoform X1 [K04438]
118010368: mitogen-activated protein kinase 10 isoform X1 [K04440; EC 2.7.11.24]
MAPK8 (118022776): mitogen-activated protein kinase 8 isoform X1 [K04440; EC 2.7.11.24]
MAPK9 (118026506): mitogen-activated protein kinase 9 isoform X1 [K04440; EC 2.7.11.24]
JUN (118019356): transcription factor AP-1 [K04448]
AKT1 (118002024): RAC-alpha serine/threonine-protein kinase [K04456; EC 2.7.11.1]
AKT3 (118014553): RAC-gamma serine/threonine-protein kinase isoform X1 [K04456; EC 2.7.11.1]
AKT2 (118022658): RAC-beta serine/threonine-protein kinase isoform X1 [K04456; EC 2.7.11.1]
118006598: calcium/calmodulin-dependent protein kinase type II subunit alpha [K04515; EC 2.7.11.17]
118006728: calcium/calmodulin-dependent protein kinase type II subunit alpha [K04515; EC 2.7.11.17]
CAMK2G (118021697): calcium/calmodulin-dependent protein kinase type II subunit gamma isoform X1 [K04515; EC 2.7.11.17]
CAMK2B (118024497): calcium/calmodulin-dependent protein kinase type II subunit beta [K04515; EC 2.7.11.17]
CAMK2D (118027107): calcium/calmodulin-dependent protein kinase type II subunit delta isoform X1 [K04515; EC 2.7.11.17]
RPS6KB2 (118016129): ribosomal protein S6 kinase beta-2 isoform X1 [K04688; EC 2.7.11.1]
RPS6KB1 (118024673): ribosomal protein S6 kinase beta-1 isoform X1 [K04688; EC 2.7.11.1]
CBL (118013312): E3 ubiquitin-protein ligase CBL isoform X1 [K04707; EC 2.3.2.27]
ERBB2 (118024846): receptor tyrosine-protein kinase erbB-2 [K05083; EC 2.7.10.1]
ERBB3 (118008728): receptor tyrosine-protein kinase erbB-3 [K05084; EC 2.7.10.1]
ERBB4 (118012082): receptor tyrosine-protein kinase erbB-4 [K05085; EC 2.7.10.1]
NRG1 (118009985): neuregulin 1 [K05455]
NRG2 (118016707): neuregulin 2 [K05456]
NRG3 (118022346): neuregulin 3 [K05457]
NRG4 (118002930): neuregulin 4 [K05458]
SRC (118011463): proto-oncogene tyrosine-protein kinase Src [K05704; EC 2.7.10.2]
PTK2 (118015244): focal adhesion kinase 1 isoform X1 [K05725; EC 2.7.10.2]
PAK3 (118012112): serine/threonine-protein kinase PAK 3 [K05733; EC 2.7.11.1]
PAK4 (118022679): serine/threonine-protein kinase PAK 4 isoform X1 [K05734; EC 2.7.11.1]
PAK6 (118002986): serine/threonine-protein kinase PAK 6 isoform X1 [K05735; EC 2.7.11.1]
PAK5 (118011242): serine/threonine-protein kinase PAK 5 [K05736; EC 2.7.11.1]
PLCG2 (118023528): 1-phosphatidylinositol 4,5-bisphosphate phosphodiesterase gamma-2 [K05859; EC 3.1.4.11]
SHC1 (118013864): SHC-transforming protein 1 isoform X1 [K06279]
ABL1 (118017579): tyrosine-protein kinase ABL1 isoform X1 [K06619; EC 2.7.10.2]
CDKN1B (118025649): cyclin-dependent kinase inhibitor 1B [K06624]
CDKN1A (118000822): cyclin-dependent kinase inhibitor 1 [K06625]
MTOR (118020008): serine/threonine-protein kinase mTOR isoform X1 [K07203; EC 2.7.11.1]
EIF4EBP1 (118009966): eukaryotic translation initiation factor 4E-binding protein 1 [K07205]
NCK1 (118004166): NCK adaptor protein 1 [K07365]
118006155: NCK adaptor protein 1 [K07365]
KRAS (118025572): GTPase KRas isoform X1 [K07827]
NRAS (118000495): GTPase NRas [K07828]
HBEGF (118016713): proheparin-binding EGF-like growth factor [K08523]
TGFA (118007998): protransforming growth factor alpha isoform X1 [K08774]
ARAF (118009801): serine/threonine-protein kinase A-Raf [K08845; EC 2.7.11.1]
ABL2 (118014417): tyrosine-protein kinase ABL2 isoform X1 [K08887; EC 2.7.10.2]
GAB1 (118022287): GRB2-associated-binding protein 1 [K09593]
AREG (118010449): amphiregulin [K09782]
BTC (118010448): betacellulin [K09783]
EREG (118010450): proepiregulin [K09784]
118024912: signal transducer and activator of transcription 5A [K11223]
STAT5B (118024913): signal transducer and activator of transcription 5B isoform X1 [K11224]
SHC2 (118004996): SHC-transforming protein 2 isoform X1 [K17447]
SHC3 (118026255): SHC-transforming protein 3 [K17448]
SHC4 (118002971): SHC-transforming protein 4 [K17449]
PRKCB (117999123): protein kinase C beta type isoform X1 [K19662; EC 2.7.11.13]
PRKCG (117997993): protein kinase C gamma type [K19663; EC 2.7.11.13]
NCK2 (118008285): NCK adaptor protein 2 [K19862]
CBLB (118007136): E3 ubiquitin-protein ligase CBL-B [K22517; EC 2.3.2.27]
